AGORA2 Dialister pneumosintes F0677: Nucleotide salvage pathway
Organism: Dialister pneumosintes F0677
4 reactions and 3 genes.

1. Adenine Phosphoribosyltransferase, EC 2.4.2.7, 2.4.2.8
   Adenine + 5-Phospho-alpha-D-ribose 1-diphosphate => AMP + Diphosphate  (cytosol)
   Genes: BCB69_RS04000

2. Guanine Phosphoribosyltransferase, EC 2.4.2.22, 2.4.2.7, 2.4.2.8
   Guanine + 5-Phospho-alpha-D-ribose 1-diphosphate => GMP + Diphosphate  (cytosol)
   Genes: BCB69_RS04345

3. Hypoxanthine Phosphoribosyltransferase (Hypoxanthine), EC 2.4.2.8
   Hypoxanthine + 5-Phospho-alpha-D-ribose 1-diphosphate => IMP + Diphosphate  (cytosol)
   Genes: BCB69_RS04345

4. uracil phosphoribosyltransferase, EC 2.4.2.9
   5-Phospho-alpha-D-ribose 1-diphosphate + uracil => Diphosphate + UMP  (cytosol)
   Genes: unknown gene and BCB69_RS05160